Phenylalanine, tyrosine and tryptophan biosynthesis - Dendrobates tinctorius (dyeing poison frog)
KEGG pathway dtc00400
Organism: Dendrobates tinctorius (dyeing poison frog) (Eukaryotes > Animals > Amphibians > Anura)
The steps and any description are KEGG's general ones. This genome's genes are matched to them by orthology.
Class: Metabolism > Amino acid metabolism

Reactions:
* Phenylpyruvate <=> L-Phenylalanine. L-Phenylalanine + 2-Oxoglutarate <=> Phenylpyruvate + L-Glutamate (R00694, EC 2.6.1.1, 2.6.1.5). Catalysed by tyrosine aminotransferase: TAT (141097575); aspartate aminotransferase, cytoplasmic: GOT1 (141056131), 141060779; aspartate aminotransferase, mitochondrial: GOT2 (141077423).
* 3-(4-Hydroxyphenyl)pyruvate <=> L-Tyrosine. L-Tyrosine + 2-Oxoglutarate <=> 3-(4-Hydroxyphenyl)pyruvate + L-Glutamate (R00734, EC 2.6.1.1, 2.6.1.5). Catalysed by tyrosine aminotransferase: TAT; aspartate aminotransferase, cytoplasmic: GOT1, 141060779; aspartate aminotransferase, mitochondrial: GOT2.
* L-Phenylalanine => Phenylpyruvate. L-Phenylalanine + H2O + Oxygen <=> Phenylpyruvate + Ammonia + Hydrogen peroxide (R00689, EC 1.4.3.2). Catalysed by L-amino-acid oxidase: IL4I1 (141097948).
* L-Phenylalanine => L-Tyrosine. Tetrahydrobiopterin + L-Phenylalanine + Oxygen <=> Dihydrobiopterin + L-Tyrosine + H2O (R01795, EC 1.14.16.1). Catalysed by phenylalanine-4-hydroxylase: PAH (141088926).
* L-Tyrosine => 3-(4-Hydroxyphenyl)pyruvate. L-Tyrosine + H2O + Oxygen <=> 3-(4-Hydroxyphenyl)pyruvate + Ammonia + Hydrogen peroxide (R00729, EC 1.4.3.2). Catalysed by L-amino-acid oxidase: IL4I1.
